XMP biosynthesis via salvage pathway in Terrihabitans soli

Class: Purine metabolism. Proteins placed by automatic annotation (unreviewed entries).

Sub-pathway: XMP from xanthine
Step 1 of 1: xanthine phosphoribosyltransferase (EC 2.4.2.22); hypoxanthine phosphoribosyltransferase (EC 2.4.2.8). Genes: gpt (IZ6_13670, A0A6S6QTP3)
  XMP + diphosphate = xanthine + 5-phospho-alpha-D-ribose 1-diphosphate [RHEA:10800]
  IMP + diphosphate = hypoxanthine + 5-phospho-alpha-D-ribose 1-diphosphate [RHEA:17973]
  GMP + diphosphate = guanine + 5-phospho-alpha-D-ribose 1-diphosphate [RHEA:25424]
